Phospholipid metabolism in Tribolium castaneum

Class: Lipid metabolism. Proteins placed by automatic annotation (unreviewed entries).

Other members. Genes: AUGUSTUS-3.0.2_01085 (TcasGA2_TC001085, D6WA13), AUGUSTUS-3.0.2_03327 (TcasGA2_TC003327, D6WF80)
